Organism: Clostridium carboxidivorans P7. Proteins placed by automatic annotation (unreviewed entries).

Sub-pathway: XMP from xanthine
Step 1 of 1: xanthine phosphoribosyltransferase (EC 2.4.2.22). Genes: xpt (CcarbDRAFT_5194, C6Q2C6)
  XMP + diphosphate = xanthine + 5-phospho-alpha-D-ribose 1-diphosphate [RHEA:10800]

Pathway: XMP biosynthesis via salvage pathway (purine metabolism) in Clostridium carboxidivorans P7.
